Tyrosine metabolism - Photorhabdus laumondii subsp. laumondii TTO1
KEGG pathway plu00350
Organism: Photorhabdus laumondii subsp. laumondii TTO1 (Prokaryotes > Bacteria > Enterobacteria > Photorhabdus)
Genes are placed on KEGG's reference pathway by orthology. The organism may not use every step.
Class: Metabolism > Amino acid metabolism

## Homoprotocatechuate degradation, homoprotocatechuate => 2-oxohept-3-enedioate (module M00533, complete in this genome)
Step 1: 3,4-Dihydroxyphenylacetate <=> 2-Hydroxy-5-carboxymethylmuconate semialdehyde. 3,4-Dihydroxyphenylacetate + Oxygen <=> 2-Hydroxy-5-carboxymethylmuconate semialdehyde (R03303, EC 1.13.11.15). Catalysed by 3,4-dihydroxyphenylacetate 2,3-dioxygenase: hpcB (plu0987).
Step 2: 2-Hydroxy-5-carboxymethylmuconate semialdehyde <=> 5-Carboxymethyl-2-hydroxymuconate. 2-Hydroxy-5-carboxymethylmuconate semialdehyde + NAD+ + H2O <=> 5-Carboxymethyl-2-hydroxymuconate + NADH + H+ (R04418, EC 1.2.1.60). Catalysed by 5-carboxymethyl-2-hydroxymuconic-semialdehyde dehydrogenase: hpcC (plu0988).
Step 3: 5-Carboxymethyl-2-hydroxymuconate <=> 5-Carboxy-2-oxohept-3-enedioate (R04379, EC 5.3.3.10). Catalysed by 5-carboxymethyl-2-hydroxymuconate isomerase: hpcD (plu0986).
Step 4: 5-Carboxy-2-oxohept-3-enedioate => 2-Hydroxyhepta-2,4-dienedioate. 5-Carboxy-2-oxohept-3-enedioate <=> 2-Hydroxyhepta-2,4-dienedioate + CO2 (R04380, EC 4.1.1.68). Catalysed by 5-oxopent-3-ene-1,2,5-tricarboxylate decarboxylase / 2-hydroxyhepta-2,4-diene-1,7-dioate isomerase: hpaG1 (plu0990), hpaG2 (plu0989).
Step 5: 2-Hydroxyhepta-2,4-dienedioate <=> 2-Oxohept-3-enedioate. 2-Oxohept-3-enedioate <=> 2-Hydroxyhepta-2,4-dienedioate (R04134, EC 5.3.3.-). Catalysed by 5-oxopent-3-ene-1,2,5-tricarboxylate decarboxylase / 2-hydroxyhepta-2,4-diene-1,7-dioate isomerase: hpaG1, hpaG2.

## Further reactions
L-Tyrosine <=> 3-(4-Hydroxyphenyl)pyruvate. L-Tyrosine + 2-Oxoglutarate <=> 3-(4-Hydroxyphenyl)pyruvate + L-Glutamate (R00734, EC 2.6.1.1, 2.6.1.57, 2.6.1.9). Catalysed by aspartate aminotransferase: aspC (plu1750); histidinol-phosphate aminotransferase: unnamed protein product (plu1443); aromatic-amino-acid transaminase: tyrB (plu4357).
3,4-Dihydroxy-L-phenylalanine => Dopamine. 3,4-Dihydroxy-L-phenylalanine <=> Dopamine + CO2 (R02080, EC 4.1.1.28). Catalysed by aromatic-L-amino-acid/L-tryptophan decarboxylase: unnamed protein product (plu4269).
3,4-Dihydroxyphenylacetaldehyde => 3,4-Dihydroxyphenylacetate. 3,4-Dihydroxyphenylacetaldehyde + NAD+ + H2O <=> 3,4-Dihydroxyphenylacetate + NADH + H+ (R03300, EC 1.2.1.39). Catalysed by phenylacetaldehyde dehydrogenase: feaB (plu4285).
L-Tyrosine => Tyramine. L-Tyrosine <=> Tyramine + CO2 (R00736, EC 4.1.1.28). Catalysed by aromatic-L-amino-acid/L-tryptophan decarboxylase: unnamed protein product.
4-Hydroxyphenylacetaldehyde <=> 4-Hydroxyphenylacetate. 4-Hydroxyphenylacetaldehyde + NAD+ + H2O <=> 4-Hydroxyphenylacetate + NADH + H+ (R02695, EC 1.2.1.39). Catalysed by phenylacetaldehyde dehydrogenase: feaB.
4-Hydroxyphenylacetate => 3,4-Dihydroxyphenylacetate. 4-Hydroxyphenylacetate + Oxygen + NADH + H+ <=> 3,4-Dihydroxyphenylacetate + NAD+ + H2O (R02698, EC 1.14.14.9). Catalysed by 4-hydroxyphenylacetate 3-monooxygenase: hpaB (plu0975), unnamed protein product (plu4027), unnamed protein product (plu4258), unnamed protein product (plu0246); flavin reductase (NADH): hpaC (plu0974).
2-Hydroxyhepta-2,4-dienedioate => 2,4-Dihydroxyhept-2-enedioate. 2-Hydroxyhepta-2,4-dienedioate + H2O <=> 2,4-Dihydroxyhept-2-enedioate (R06897, EC 4.2.1.-). Catalysed by 2-oxo-hept-3-ene-1,7-dioate hydratase: hpcG (plu0983).
2,4-Dihydroxyhept-2-enedioate => Succinate semialdehyde. Succinate semialdehyde + Pyruvate <=> 2,4-Dihydroxyhept-2-enedioate (R01647, EC 4.1.2.52). Catalysed by 4-hydroxy-2-oxoheptanedioate aldolase: hpaI (plu0982).
Succinate semialdehyde => Succinate. Succinate semialdehyde + NAD+ + H2O <=> Succinate + NADH + H+ (R00713, EC 1.2.1.16). Catalysed by succinate-semialdehyde dehydrogenase / glutarate-semialdehyde dehydrogenase: gabD (plu0984).
Succinate semialdehyde => Succinate. Succinate semialdehyde + NADP+ + H2O <=> Succinate + NADPH + H+ (R00714, EC 1.2.1.16, 1.2.1.79). Catalysed by succinate-semialdehyde dehydrogenase / glutarate-semialdehyde dehydrogenase: gabD.
2-Oxohept-3-enedioate => 2,4-Dihydroxyhept-2-enedioate. 2-Oxohept-3-enedioate + H2O <=> 2,4-Dihydroxyhept-2-enedioate (R04132, EC 4.2.1.-). Catalysed by 2-oxo-hept-3-ene-1,7-dioate hydratase: hpcG.
3-Hydroxyphenylacetate => 3,4-Dihydroxyphenylacetate. 3-Hydroxyphenylacetate + Oxygen + NADH + H+ <=> 3,4-Dihydroxyphenylacetate + NAD+ + H2O (R03299, EC 1.14.14.9). Catalysed by 4-hydroxyphenylacetate 3-monooxygenase: hpaB, unnamed protein product; flavin reductase (NADH): hpaC.
3,4-Dihydroxyphenylethyleneglycol <=> 3,4-Dihydroxymandelaldehyde. 3,4-Dihydroxyphenylethyleneglycol + NAD+ <=> 3,4-Dihydroxymandelaldehyde + NADH + H+ (R04880, EC 1.1.1.1). Catalysed by S-(hydroxymethyl)glutathione dehydrogenase / alcohol dehydrogenase: adhC (plu4332); acetaldehyde dehydrogenase / alcohol dehydrogenase: adhE (plu2496); alcohol dehydrogenase: unnamed protein product (plu1563).

## Modules complete in this genome
Homoprotocatechuate degradation, homoprotocatechuate => 2-oxohept-3-enedioate (M00533)
